Protoheme biosynthesis in Polaromonas vacuolata

Class: Porphyrin-containing compound metabolism. Proteins placed by automatic annotation (unreviewed entries).

Sub-pathway: protoheme from protoporphyrin-IX
Step 1 of 1: protoporphyrin ferrochelatase (EC 4.98.1.1); coproporphyrin ferrochelatase (EC 4.99.1.9). Genes: hemH (HC248_02482, A0A6H2HBA1)
  heme b + 2 H(+) = protoporphyrin IX + Fe(2+) [RHEA:22584]
  Fe-coproporphyrin III + 2 H(+) = coproporphyrin III + Fe(2+) [RHEA:49572]

Not placed at a step:
Other members. Genes: HC248_00767 (A0A6H2H6U5)
